Fe-Mo cofactor biosynthesis in Carboxydothermus islandicus

Class: Cofactor biosynthesis. Proteins placed by automatic annotation (unreviewed entries).

Other members. Genes: ciss_02930 (A0A1L8CZL6), ciss_03680 (A0A1L8CZS4)
